# Riboflavin metabolism - Leopardus geoffroyi (Geoffroy's cat)
KEGG pathway lgf00740
Organism: Leopardus geoffroyi (Geoffroy's cat) (Eukaryotes > Animals > Mammals > Carnivora)
The steps and any description are KEGG's general ones. This genome's genes are matched to them by orthology.
Class: Metabolism > Metabolism of cofactors and vitamins

Reactions:
* Riboflavin => FMN. ATP + Riboflavin <=> ADP + FMN (R00549, EC 2.7.1.26). Catalysed by riboflavin kinase: RFK (123593026).
* FMN => FAD. ATP + FMN <=> Diphosphate + FAD (R00161, EC 2.7.7.2). Catalysed by FAD synthetase: FLAD1 (123586723).
* FMN => Riboflavin. FMN + H2O <=> Riboflavin + Orthophosphate (R00548, EC 3.1.3.2). Catalysed by tartrate-resistant acid phosphatase type 5: ACP5 (123605320); lysosomal acid phosphatase: ACP2 (123601658).
* Riboflavin => Reduced riboflavin. Reduced riboflavin + NADP+ <=> Riboflavin + NADPH + H+ (R05707, EC 1.5.1.30). Catalysed by biliverdin reductase / flavin reductase: BLVRB (123578935).
* FAD => FMN. FAD + H2O <=> AMP + FMN (R00160, EC 3.6.1.9). Catalysed by ectonucleotide pyrophosphatase/phosphodiesterase family member 1/3: ENPP3 (123609013), ENPP1 (123609014).
* FAD => FADH2. FAD + NADPH + H+ <=> FADH2 + NADP+ (R09520, EC 1.5.1.30). Catalysed by biliverdin reductase / flavin reductase: BLVRB.
